Type II secretion/Type IV pili in Heliomicrobium modesticaldum Ice1 ATCC 51547

Genome GCF_000019165.1 (Clostridia); 9 of 27 orthologous groups present.

- GspE, Type II secretion system/type IV pilus assembly ATPase GspE/PulE/PilB (COG2804): HM1_RS02420 (WP_148207058.1, 436 aa), HM1_RS02460 (WP_012281684.1, 570 aa)
- GspF, Type II secretion system/type IV pilus membrane platform protein GspF/PulF/PilC (COG1459): HM1_RS02415 (WP_012281674.1, 408 aa), HM1_RS02450 (WP_012281682.1, 415 aa)
- GspL, Type II secretion system/type IV pilus alignment protein GspL/PulL/PilM (COG4972): HM1_RS02425 (WP_041313137.1, 374 aa)
- GspM, Type II secretion system/type IV pilus alignment protein GspM/PulM/PilN (COG3166): HM1_RS02405 (WP_012281672.1, 197 aa), HM1_RS02435 (WP_012281679.1, 207 aa)
- GspO, Type II secretion system/type IV prepilin peptidase GspO/PulO/PilD (COG1989): HM1_RS00915 (WP_012281369.1, 153 aa), HM1_RS02440 (WP_012281680.1, 255 aa)
- GspO, Type II secretion system/type IV prepilin peptidase GspO/PulO/PilD (COG2165): HM1_RS02410 (WP_012281673.1, 151 aa), HM1_RS02510 (WP_012281694.1, 636 aa), HM1_RS14350 (WP_012281681.1, 158 aa)
- PulJ, Type II secretion system protein PulJ/XcpW (COG4795): HM1_RS02380 (WP_012281667.1, 185 aa)
- PilO, Type II secretion system/type IV pilus alignment protein PilO (COG3167): HM1_RS02430 (WP_012281678.1, 339 aa)
- PilT, Type IV pilus retraction ATPase PilT/PilU (COG2805): HM1_RS02455 (WP_012281683.1, 363 aa)
Not found in this genome: EpsS (COG6003), FimT (COG4970), GspC (COG3031), GspD (COG1450), GspN (COG6001), GspS (COG6002), ComE (COG4796), FimV (COG3170), PilA (COG4969), PilE (COG4968), PilF (COG3063), PilJ (COG6004), PilV (COG4967), PilW (COG4966), PilX (COG4726), PilY1 (COG3419), PilX2 (COG6006), PilY2 (COG6005)
